MapMan bin: RNA biosynthesis
Species: Oryza sativa ssp. japonica
Database: MapMan bin assignment (PLAZA 5.0)
Identifier: 15
Child terms with annotated genes: RNA biosynthesis > DNA-dependent RNA polymerase (Pol) complexes (34); RNA biosynthesis > RNA polymerase I-dependent transcription (8); RNA biosynthesis > RNA polymerase II-dependent transcription (155); RNA biosynthesis > RNA polymerase III-dependent transcription (15); RNA biosynthesis > transcriptional regulation (1583); RNA biosynthesis > organelle machinery (62)

RNA biosynthesis > DNA-dependent RNA polymerase (Pol) complexes (34):
LOC4333066 LOC107276722 LOC4336254 LOC9270850 LOC4337866 LOC4336722 Os11g0218200 LOC4351715 Os11g0676650 LOC4333343 LOC4349985 LOC4347810 LOC4330570 LOC4337169 LOC4343902 LOC4334766 LOC4342517 LOC4346392 LOC4337831 LOC9270457 LOC4338726 LOC4331295 LOC4351671 LOC4341946 LOC4343168
LOC4327549 LOC4328083 LOC136357350 Os11g0218100 LOC4351463 LOC4349748 LOC4352511 LOC107278405 LOC9269422

RNA biosynthesis > RNA polymerase I-dependent transcription (8):
- LOC4326241 (mediator-associated protein 2)
- LOC4350918 (DNA-directed RNA polymerase I subunit rpa49)
- LOC4340836 (RNA polymerase I termination factor)
- LOC4331943 (plant-specific TFIIB-related protein 1)
- LOC4341897 (uncharacterized LOC4341897)
- LOC9268815 (mediator-associated protein 2)
- LOC107276199 (CCG-binding protein 1)
- LOC4338505 (TATA box-binding protein-associated factor RNA polymerase I subunit B)

RNA biosynthesis > RNA polymerase II-dependent transcription (155):
LOC4352229, LOC4341430, LOC4339276, LOC4334791, LOC4347127, LOC4337847, LOC4344610, Os06g0645800, LOC4349313, LOC4330633, LOC4348807, LOC4348629, LOC4330100, LOC4348554, Os09g0410125, LOC4324753, Os04g0647300, LOC4328657, LOC4342769, LOC107276186, LOC4343611, LOC4331801, LOC4348989, LOC4350685, LOC4338052,
LOC4336358, LOC4333654, LOC4346616, LOC4337426, LOC4351882, LOC4338504, LOC4344305, LOC107277854, LOC4345330, LOC4340268, LOC4346579, LOC4345446, LOC4338679, LOC4333548, LOC4343686, LOC4342476, LOC9271345, LOC4342966, LOC4334203, LOC4341679, LOC4327741, Os03g0815900, LOC4325055, LOC4337571, Os01g0648500,
LOC4338489, LOC4337290, LOC4346663, LOC4328152, LOC4331846, LOC4332772, LOC4332463, LOC4326666, LOC9270043, LOC4341363, LOC4337724, LOC9270664, LOC4333214, LOC4333084, LOC4342220, LOC4341459, LOC9270379, LOC4329653, LOC4338502, LOC4338949, LOC9268703, LOC4346673, LOC4333405, LOC4352633, LOC4337703,
LOC4328386, LOC4327120, OsMED20_1, LOC4349300, LOC4351881, LOC4345313, LOC9268645, LOC4338674, LOC4340047, LOC107278090, LOC4352605, LOC4352909, LOC4349519, LOC4338303, LOC4347482, OJ1003_H02.123, LOC4341622, LOC4340496, LOC4344077, LOC4337788, LOC4343217, LOC4328690, LOC9268720, LOC4326197, LOC4334040,
LOC9270052, Os05g0108500, LOC4334990, LOC4324005, LOC4350497, LOC9272663, LOC4349407, LOC4337575, LOC4333145, LOC4345916, LOC4327470, LOC4352244, LOC4349720, LOC4331976, LOC4339189, LOC4352631, LOC4347648, LOC4344699, LOC4325385, LOC4333905, LOC4349827, LOC4323838, LOC4334126, LOC4325206, LOC4337266,
LOC4343956, LOC4352784, LOC4352419, LOC4349021, LOC4352635, LOC4324317, LOC4333619, Os04g0284500, LOC4345299, LOC4352010, LOC4325286, LOC4345849, LOC4344116, LOC4328559, OsMed5_2, LOC4325800, LOC4325640, LOC4328596, LOC4330186, LOC4346348, LOC4347689, LOC4347726, LOC9270266, LOC4324027, LOC4342767,
LOC4324477, Os08g0333000, LOC4351059, LOC4336205, Os05g0494900

RNA biosynthesis > RNA polymerase III-dependent transcription (15):
- LOC4329635 (zinc finger transcription factor YY1)
- LOC4328076 (transcription factor IIIA)
- LOC4330065 (uncharacterized LOC4330065)
- LOC4325277 (uncharacterized LOC4325277)
- LOC4352633 (TATA-binding protein 2-like)
- LOC4335691 (uncharacterized LOC4335691)
- LOC4336478 (uncharacterized LOC4336478)
- LOC4323940 (uncharacterized LOC4323940)
- LOC9266913 (uncharacterized LOC9266913)
- LOC4350254 (uncharacterized LOC4350254)
- LOC4333619 (TATA-binding protein 2-like)
- LOC4337562 (zinc finger transcription factor YY1)
- LOC4337299 (uncharacterized LOC4337299)
- LOC4338362 (transcription factor IIIB 60 kDa subunit)
- LOC4343875 (uncharacterized LOC4343875)

RNA biosynthesis > transcriptional regulation (1583):
LOC4332201, LOC4336057, LOC4344703, LOC4337218, LOC4339316, LOC107278211, LOC107276591, LOC4324354, LOC4343726, LOC4343856, LOC4325838, LOC4344435, LOC107276211, LOC4345984, LOC4336816, LOC4325516, LOC4344349, LOC4349217, LOC4342116, LOC4329631, LOC4350610, LOC107276772, LOC4330385, LOC4325895, LOC4326351,
LOC107276354, LOC4325139, LOC4336834, LOC4332755, LOC4334010, LOC107277582, LOC4324082, LOC4336407, LOC4339522, LOC4336400, LOC4340303, LOC9269465, LOC4331508, ONAC128, LOC4336879, LOC4340156, LOC4335832, LOC107278186, LOC4323973, LOC4333105, LOC4337319, LOC4346334, LOC4334140, LOC107275352, LOC4332722,
HSFA2D, LOC4325196, LOC4330864, LOC4343764, LOC4325658, LOC4327696, LOC107277067, LOC4340746, LOC4351753, LOC4336634, LOC4334255, LOC4330397, LOC4334181, LOC9268879, LOC4325022, LOC4340229, LOC4337690, LOC4337318, LOC4346162, LOC9269429, LOC9266154, LOC4329526, LOC4340553, LOC107278403, Os06g0626950,
LOC4343521, LOC4336585, LOC4349648, LOC107276287, LOC136357473, LOC9272089, LOC4338926, LOC4327431, LOC9268480, LOC4352740, LOC4338285, LOC4350427, MYBS2, Os03g0241001, LOC4336055, LOC4324783, LOC4327064, LOC4349963, LOC4331008, LOC9268095, LOC4343336, LOC4345928, LOC4325181, LOC4327572, LOC4336472,
Os12g0617000, LOC107276188, LOC4324291, LOC4326686, Os04g0127900, LOC4351555, LOC4335878, LOC4328460, LOC4336779, LOC4344493, LOC4349650, LOC4326957, LOC4340188, LOC4343719, LOC4344218, LOC4340495, LOC4345940, LOC4333975, LOC4334213, LOC107278593, LOC4337701, LOC4346865, LOC4336617, LOC4344233, LOC4351978,
LOC4340769, LOC4324940, LOC4347355, LOC9271290, LOC4328599, LOC107277887, LOC9270274, LOC4334424, LOC4344529, LOC4328205, LOC4338459, LOC4330280, LOC4349655, LOC107275984, LOC9268477, LOC4351551, LOC4334324, LOC4324664, LOC107277439, LOC4330144, LOC4336126, LOC4331776, LOC4331887, OsMADS95, LOC9271204,
Os07g0661550, LOC4330202, LOC4345790, LOC4338488, LOC4329612, LOC4343988, LOC4343610, LOC4339902, LOC9269083, LOC4327838, LOC9266204, LOC4334294, LOC9268285, LOC4346768, LOC4333423, LOC4341201, LOC4347984, LOC4350872, LOC4340812, LOC4347798, LOC9266350, LOC4327123, LOC107277264, LOC4327914, LOC4347431,
LOC4347449, LOC4351327, LOC4329646, LOC4346322, LOC4329768, LOC4343786, LOC4336857, LOC107275362, LOC112937942, LOC4329672, LOC4347911, LOC4326396, LOC4349814, LOC9270863, LOC4331765, LOC4348533, LOC4347032, LOC4326577, LOC4341729, LOC4339834, LOC4339167, LOC4330724, LOC4352708, LOC4341433, LOC4324906,
LOC4339298, LOC4327416, LOC4327785, LOC9271931, LOC107275599, LOC4327253, LOC9267830, LOC4338296, LOC4326489, LOC4327319, LOC4333726, LOC4328495, LOC4344902, LOC4330293, LOC107276474, LOC4345191, LOC4345576, LOC107278273, LOC4325330, LOC4336535, LOC4339196, LOC4323832, LOC107276131, LOC4324731, LOC4351811,
Os03g0348500, Os08g0563400, LOC4349003, LOC4330217, Os10g0554001, LOC4352321, LOC4346379, LOC4338977, GATA15, LOC4335934, LOC4342570, LOC4349610, LOC107277847, LOC4334019, LOC4344109, LOC4328385, LOC4343984, LOC4348439, LOC4347644, LOC4340638, LOC4345659, LOC4333948, LOC4333065, OsMADS31, LOC4345541,
LOC9270349, LOC4330950, LOC107275382, LOC107276448, LOC4349778, LOC4345889, LOC4333691, OsDof30, LOC4346672, LOC4327006, LOC4333860, LOC107276070, LOC4331520, LOC4349997, LOC4339715, LOC4327821, LOC4339597, LOC4336532, LOC9268405, LOC4348918, LOC9268669, LOC4336701, LOC4331412, LOC9268301, LOC4325006,
OsbZIP16, LOC9267218, LOC4335133, LOC4340529, LOC4348644, LOC4326652, NINJA2, LOC4333544, LOC4329933, LOC107276426, Os09g0485600, LOC4327014, LOC4341882, LOC4323849, LOC4352256, LOC4336841, LOC4337699, LOC4331584, LOC4338032, LOC9270289, Os08g0520550, LOC4341537, LOC107275825, Os05g0437100, LOC4324801,
LOC4332723, LOC4351219, LOC4341841, LOC4331778, LOC4334685, LOC107276942, LOC4343912, LOC4346008, LOC4337399, LOC4331837, LOC107277367, LOC4331270, Os04g0602300, LOC4330080, LOC9272516, LOC107276154, LOC4336498, LOC4349408, LOC107277499, LOC4327485, LOC4343245, LOC9271844, LOC4333698, LOC4346351, LOC107275787,
OsbHLH027, LOC4325495, LOC4329771, LOC4334831, LOC107275468, LOC9268995, LOC4344063, LOC4333575, LOC4328005, LOC4345874, LOC4333965, LOC4338805, LOC4332726, LOC4324302, LOC4333584, LOC4328953, LOC9270835, LOC4347259, LOC9267313, LOC4327348, LOC9268257, LOC4330230, LOC4344410, LOC107278653, LOC4339307,
LOC4334219, LOC4326726, LOC4328295, LOC4341518, LOC4346660, LOC4328449, LOC9269134, LOC4327287, LOC4335664, LOC4352709, LOC107277481, LOC4326790, LOC4332717, LOC4332318, LOC4347540, LOC4325922, LOC4337752, LOC4324706, LOC4347833, LOC107277687, LOC4331690, LOC136351129, LOC4338669, LOC4344266, LOC4335427,
LOC4346610, Os01g0511400, LOC9272521, LOC9270511, LOC4323911, LOC4330513, LOC107275813, LOC107277392, LOC4336275, LOC4339273, LOC9272333, LOC4347227, LOC4345854, LOC4352595, LOC4339175, LOC9266799, LOC4341164, LOC4349351, LOC4331538, LOC4342759, LOC9266406, LOC4327934, LOC4329309, LOC4348578, Os06g0211500,
LOC4340708, LOC4342046, LOC4324426, LOC4349271, LOC4325063, LOC4335858, LOC107276618, LOC4344627, LOC4336872, LOC4324693, LOC4339665, LOC4328985, LOC9266598, LOC4328444, LOC9269769, LOC4344650, LOC4327581, LOC4351766, LOC4331449, LOC107275689, LOC4352041, Os10g0571900, Os01g0903800, LOC4341235, LOC4341780,
LOC107275743, LOC107277136, LOC4325939, LOC4330464, LOC4330903, LOC4336818, LOC4324345, LOC4332704, LOC4346157, LOC4337309, LOC4332113, LOC4330488, LOC4350315, LOC4329849, LOC4341978, LOC9270770, Os01g0882200, LOC4330441, LOC4327669, LOC4342706, Roc6(t), LOC4338394, LOC4333025, LOC4329975, OSJNBb0034P05.7,
LOC4336691, LOC136354754, LOC4330328, LOC4352838, LOC9268674, LOC4336850, LOC4344325, LOC4339409, LOC4351836, LOC4340383, LOC4341867, OsMYB3R-1, LOC4343768, LOC4334540, LOC9272080, LOC4331633, LOC4335561, LOC4347000, LOC4340243, LOC4324418, LOC4332635, LOC4336540, LOC4336355, LOC4334582, LOC4340244,
LOC4330317, Os11g0125700, LOC4327781, LOC4342269, LOC4325828, LOC4341607, LOC4325992, LOC4344334, LOC107277147, LOC107276441, LOC4349657, LOC4330297, LOC4342538, LOC107278255, LOC4340928, LOC4348485, LOC4330715, LOC4328249, LOC4325175, LOC107279783, LOC4326353, LOC4343147, LOC4347213, LOC9272359, LOC4328605,
LOC4347436, LOC9266773, LOC4352811, LOC4341678, LOC9266143, LOC4326230, LOC107277666, LOC9272566, LOC4325864, LOC4348646, LOC4344832, LOC4330314, LOC107276693, LOC4331956, LOC4339612, LOC4337654, LOC4336052, LOC4345992, LOC4327247, LOC4326746, LOC107277044, LOC9270355, LOC107278385, LOC4335803, LOC4336604,
LOC4325750, LOC4337449, LOC4352653, LOC4339595, LOC4343899, LOC4339599, LOC4340004, Os08g0163800, LOC107278438, LOC4328183, LOC9271702, LOC4352890, LOC107276098, LOC9268363, LOC4325001, LOC4350545, LOC4340551, LOC4324327, LOC4348557, LOC4351624, LOC4346133, LOC4345154, LOC4330045, LOC4335322, LOC4345794,
LOC107275603, TDR, LOC9272734, LOC112938327, LOC4334553, LOC4332651, LOC4330130, LOC9267191, LOC4339005, LOC4342023, LOC4333910, LOC4340772, LOC4326320, LOC4327377, LOC4340977, LOC4340462, LOC4337756, LOC4340320, LOC4328173, LOC4339713, LOC4325650, LOC4334593, LOC4346135, LOC4350088, LOC4326162,
LOC4330143, LOC9266422, LOC4340011, LOC107276766, LOC4334869, LOC4335961, LOC107276912, LOC4339670, LOC112939299, LOC9267196, LOC4331304, LOC4347439, LOC4351714, LOC4338069, LOC4328520, LOC4325916, LOC107275704, LOC4331890, LOC107277826, LOC4350238, LOC4346339, LOC107276410, LOC4334260, LOC4327303, LOC136353972,
LOC4324153, LOC4349776, LOC107275478, LOC4327010, LOC4343608, LOC4351222, LOC4337609, LOC9270685, LOC4341803, LOC107278250, LOC4351545, LOC9268651, LOC4331951, LOC4343769, LOC4330838, LOC4337341, LOC4349074, LOC4328300, NINJA3, LOC4330349, LOC4332680, LOC9266166, LOC4344015, LOC4349938, LOC9266588,
Os04g0471000, LOC4326871, LOC4340749, LOC4325945, LOC4333973, LOC107278156, LOC4339451, LOC4330621, LOC4350177, LOC107276247, LOC4326692, LOC4327810, LOC107276913, LOC4337107, LOC4327019, LOC112938307, LOC4348901, LOC4332156, LOC4338766, LOC9266766, LOC4337852, LOC4326729, LOC4340087, LOC9267410, LOC4324786,
LOC9271471, LOC4335658, LOC4338907, LOC4342135, LOC4352661, LOC4338067, OsIDD7, LOC4330114, LOC9266109, LOC4336865, LOC4324624, LOC4332058, LOC4340683, Os01g0852650, LOC4343977, LOC4336762, LOC4325908, LOC9269665, LOC4330462, LOC4337280, LOC4334864, LOC4341753, LOC4324058, LOC4334810, LOC4328522,
OsbZIP57, LOC4337723, LOC4340430, LOC4344705, LOC4339676, LOC107275385, LOC4347101, LOC4345070, LOC4351199, LOC4328443, LOC9267151, LOC4345571, LOC4331342, LOC9266602, LOC4347315, LOC4325038, LOC4345648, LOC4330203, LOC4336561, LOC9271013, LOC4329629, LOC4349233, LOC4352777, LOC4346246, LOC9269399,
LOC4340281, LOC4334298, LOC4325520, LOC4344220, Os10g0156800, LOC4352574, Os04g0622800, LOC4337215, LOC4337015, LOC4328751, LOC4338919, LOC4342214, LOC4336759, LOC4337302, LOC4341475, LOC4347855, LOC9271472, LOC107278668, LOC4341986, LOC4329258, LOC4339208, LOC9267486, LOC4345042, LOC4352648, LOC107277536,
LOC4344748, LOC107276670, LOC4324158, LOC9266817, LOC4347142, Os09g0376400, LOC4325363, LOC9266093, LOC4329597, LOC4331173, LOC9271088, LOC4338923, LOC4325622, LOC4351497, LOC4327916, LOC4328885, LOC4324188, LOC4347251, LOC9266080, LOC4331170, LOC4324850, LOC4346229, LOC4328230, LOC4341865, Os02g0712400,
LOC4328963, LOC4327362, LOC4326959, LOC4330191, LOC4344331, LOC4347679, LOC4336155, LOC4331920, LOC4332640, LOC4332436, LOC4325454, LOC4352301, LOC4324222, LOC4340242, LOC4332761, LOC4349729, LOC4346214, LOC107276289, LOC4325545, LOC4329144, LOC4333621, LOC4345385, LOC9270943, ONAC101, LOC107275474,
LOC4326315, LOC4325758, LOC4333225, LOC4339337, LOC4350032, LOC4327621, LOC4333430, LOC4341799, LOC9269507, LOC4331729, LOC107275355, LOC4330574, LOC4341661, LOC107276408, LOC4324824, LOC4340070, LOC4344354, LOC4343753, LOC9271610, OsGATA21, LOC4329184, LOC9271589, LOC4338814, ONAC129, LOC4347601,
LOC4325078, LOC4336573, LOC4341990, LOC4349886, LOC107276141, LOC9270031, LOC4339490, LOC4334558, LOC4328901, LOC4342753, LOC4347516, LOC4338413, LOC9269918, LOC9266213, LOC4346037, LOC4334418, WRKY51, LOC4342050, LOC4343509, LOC4331204, LOC4344864, LOC4334229, LOC4331603, LOC4325075, LOC4323972,
Os09g0402533, LOC4327787, LOC9271775, LOC4346134, LOC9272543, LOC4330626, LOC4323897, LOC4335761, LOC107276174, LOC107276663, LOC107276233, LOC4334429, LOC9266716, LOC4332059, LOC4340659, LOC4347197, LOC4349560, LOC4326685, LOC4329405, LOC4349919, LOC4342096, LOC4352761, LOC4331345, LOC4334141, LOC4344784,
LOC4349649, Os07g0113101, LOC4326175, LOC4347031, LOC4344718, LOC4340445, LOC4324183, LOC4326605, LOC4339232, LOC4348616, LOC4343851, LOC4339687, LOC4332111, LOC4351769, LOC4337494, LOC107276031, LOC4339103, LOC4325404, LOC4325120, LOC4324787, LOC9272517, LOC4334437, LOC4350574, LOC4335417, LOC9271209,
LOC107275471, LOC4330155, LOC4347391, LOC9267935, LOC9270699, LOC4325885, LOC9272708, LOC4340045, LOC4330752, LOC4345644, LOC4329852, OsWRKY61, LOC4337258, LOC9266289, LOC107275987, LOC4325336, LOC112939700, LOC107276405, LOC9271074, OsWRKY106, LOC4344327, LOC4330586, LOC9268260, LOC4344614, LOC4344030,
LOC4335910, LOC4326236, LOC4324161, LOC4336542, LOC4327221, LOC4340520, Os10g0551200, LOC4343265, LOC4347069, LOC4349821, LOC107277413, LOC4332242, NINJA4, LOC107277475, LOC4339863, LOC4326295, LOC4343637, LOC107277483, LOC9268074, LOC4349867, LOC4344141, LOC4342787, LOC107276310, LOC9269401, LOC4330431,
LOC4349212, LOC4332200, LOC9267087, LOC4347578, LOC4331479, LOC4333775, LOC4324028, LOC4349469, LOC4340908, Os06g0337200, LOC4344874, LOC4332382, LOC4327813, LOC4342906, LOC4331627, LOC4336452, LOC9266252, LOC4327245, LOC9266268, LOC4325252, LOC4330327, LOC107277673, OsbHLH077, LOC4336235, LOC4340382,
LOC4327590, LOC4325911, LOC4329698, LOC4349481, LOC4350864, LOC4330466, LOC4327709, LOC4324888, LOC9269153, LOC4337044, PHR2, LOC107277964, LOC4326247, LOC4345899, LOC4332792, LOC4325164, LOC9271661, LOC107276567, Os12g0129550, LOC107275668, LOC4342047, LOC107277103, LOC9266067, LOC4331872, LOC4329583,
LOC4325061, LOC4330470, LOC4344665, LOC4327076, LOC4325565, LOC107275406, LOC4343735, LOC4333990, LOC107276476, LOC9271080, LOC4326225, LOC107276640, Os07g0209600, LOC4347266, LOC4336993, LOC4339151, LOC4345885, LOC107276190, LOC107276250, LOC4342449, LOC4337240, LOC107276349, LOC4335051, LOC4338852, LOC4344293,
LOC4330436, LOC4336825, LOC4333196, LOC4335707, LOC4324898, LOC4347053, LOC4345340, Os06g0228950, LOC4332483, LOC4323850, LOC4351362, LOC4335893, LOC4340385, LOC4333473, LOC4337998, LOC4333994, LOC9266399, LOC9268617, LOC4324532, LOC4331725, LOC4325162, LOC4351527, LOC4325479, LOC9267272, LOC4338039,
LOC107278629, LOC4348492, LOC4347399, LOC4326363, LOC4350036, LOC107277905, LOC4345652, LOC4330508, LOC4347465, LOC4332355, LOC4328614, LOC9269854, LOC9267033, LOC4350031, LOC4345777, LOC9271572, LOC4338800, LOC4331833, LOC4346644, LOC4330587, LOC4333158, LOC4351566, OsIDD10, LOC4346661, LOC4349837,
TGAL4, LOC4324770, LOC107278750, LOC4345672, LOC4339548, ONAC108, LOC4331600, LOC4327325, LOC4333882, LOC107275458, LOC4348919, LOC9270221, LOC9268007, LOC4341220, LOC4327518, LOC4352763, LOC4345998, LOC112938276, LOC4326224, LOC4341326, LOC4341309, LOC4341785, LOC4336519, LOC107277720, LOC4340069,
LOC4349742, LOC4349849, LOC107277975, LOC4342572, LOC4336368, LOC4352778, LOC4334261, LOC4345867, LOC4351328, LOC4343866, LOC9268836, ONAC044, LOC4351577, LOC112935991, LOC4349611, LOC4349815, LOC4346276, LOC4340969, LOC4342232, LOC4334592, LOC4333627, LOC4327105, LOC4339125, LOC4347983, LOC4324314,
LOC4330027, LOC4337905, LOC4342440, LOC9272719, LOC4350727, LOC4344086, LOC9269021, LOC4331834, LOC4324241, LOC4335859, LOC4344728, LOC107278054, LOC107275894, LOC4346208, LOC9271519, LOC107275686, LOC4334826, LOC4352588, LOC4350919, LOC4342550, LOC9269857, OsDof17, LOC107277956, LOC4352275, LOC4330121,
LOC4325556, LOC4344289, LOC4339928, LOC9266123, LOC4352818, LOC4325050, LOC9271635, LOC4339693, LOC107277304, LOC4343751, LOC4336672, LOC4324094, LOC4347535, LOC9266867, LOC4331452, LOC4335553, LOC4324065, LOC9269572, LOC4325035, LOC4328516, LOC4327234, LOC4347354, LOC4327390, LOC4340605, LOC107275625,
LOC107278717, LOC4343736, LOC4346686, LOC4330231, LOC9268901, Os08g0472000, LOC4345845, LOC4334350, LOC4349488, LOC4329008, LOC4335720, LOC4339158, LOC4329736, LOC4343765, LOC4328660, LOC4347257, LOC4324828, LOC4342320, LOC4329577, LOC107280316, LOC107281632, LOC4326683, LOC4344715, LOC9266975, LOC107275533,
LOC4352559, LOC4330610, LOC4330460, LOC4342308, LOC4326144, LOC4344514, LOC4339282, LOC4345900, LOC4346973, Os07g0141500, LOC107276893, LOC9271993, LOC4329700, LOC4330935, OsTCL1, LOC4338934, LOC4327671, LOC9272222, LOC4341162, LOC107277023, LOC4345836, LOC4333474, LOC4351379, LOC4338957, LOC4342078,
LOC4324059, LOC4345661, LOC4336580, LOC107277661, LOC4339876, LOC4328482, LOC4329935, LOC4330189, LOC4325981, LOC107278430, LOC4341437, LOC4328296, LOC4333738, LOC4346166, LOC107276241, LOC4347215, LOC4333094, LOC4351606, LOC4346014, LOC4329897, LOC4326690, LOC4335039, LOC4333227, LOC107277348, LOC4332767,
LOC4335056, LOC4334944, LOC4349881, LOC4333197, LOC9267338, LOC4328265, LOC4332208, LOC4327399, TGA2.2, LOC4325788, LOC4350609, LOC4341453, LOC4336705, LOC4344711, LOC4325087, LOC4328461, LOC4333984, LOC4332714, LOC4349388, LOC4347530, LOC4351369, LOC4349356, LOC9268514, LOC107275902, LOC4331949,
LOC4352203, LOC4351217, LOC4346866, LOC107276671, LOC4346087, LOC9272494, LOC4344664, LOC4334346, LOC4332064, LOC4349484, LOC4344566, LOC4336214, LOC4331445, LOC4333934, LOC4339780, LOC4351131, LOC9272499, LOC4339853, LOC4349612, LOC4326301, LOC4323914, LOC4351582, LOC4341665, LOC4329705, LOC4341530,
LOC4338056, LOC4328653, Os03g0312100, LOC9268992, LOC4347517, LOC9271873, LOC4334216, LOC9268430, LOC4329923, LOC4330001, LOC4346884, LOC4343178, Os11g0500050, LOC4325610, TPR3, LOC4331436, LOC4331910, LOC4342790, LOC4330420, LOC4336909, LOC4347205, LOC9268771, LOC4334762, LOC107275472, LOC4337017,
LOC4345188, LOC4332842, LOC107276884, LOC4328148, LOC4341466, LOC4335762, LOC9272515, LOC107277078, LOC9272330, LOC112939687, LOC4343903, Os10g0566200, LOC4331796, LOC9270639, LOC4329217, LOC4337363, LOC9269685, LOC107276575, LOC107276775, LOC9268017, LOC4326293, LOC9271266, LOC4330722, LOC4348906, LOC4341270,
LOC9270361, LOC4352211, LOC4328784, LOC4347647, LOC4342637, LOC107275640, LOC4351386, LOC4347637, LOC4328512, LOC4328662, LOC4339653, LOC4339739, LOC4342416, LOC4347164, LOC4332292, LOC4343630, LOC4345673, LOC4325059, LOC4341958, LOC4348585, LOC4344326, LOC107275999, LOC4324797, OsMADS93, LOC107276066,
LOC4333856, LOC107277455, LOC4341722, LOC107277648, LOC4351576, LOC4325308, LOC4337398, LOC4332845, LOC4352783, LOC4330674, LOC107276551, LOC4337480, LOC4347359, LOC4349457, Os11g0428700, LOC4327694, LOC107278258, LOC4336587, LOC9272106, LOC4334599, LOC4338474, LOC4344429, LOC4343795, LOC107275552, LOC107278038,
LOC4330898, LOC4338978, Os03g0834466, Os11g0681300, LOC9266935, LOC4335941, LOC4334062, LOC4336747, LOC4344714, LOC4333488, LOC4328426, LOC4339209, LOC4326717, LOC4341953, LOC4333806, LOC4348531, LOC4328551, LOC9271882, LOC4338909, LOC4324781, LOC4331028, LOC9272621, LOC4344312, LOC4334170, LOC4338539,
LOC4342785, LOC9269649, LOC4346997, LOC4331858, LOC107276886, LOC107277951, LOC107278079, LOC4324267, LOC4327305, LOC4336820, LOC4341554, LOC107277982, LOC4347417, LOC4346617, LOC4337537, LOC4333007, LOC4344296, LOC4345697, LOC107276380, LOC4326766, LOC4327931, LOC9268032, LOC4341786, LOC4336636, LOC4327441,
LOC4328715, LOC107277389, LOC4329033, LOC4351567, LOC4325657, LOC4340218, LOC4330632, LOC107277465, LOC4341525, LOC4336606, LOC4330337, LOC4328406, LOC4349638, LOC4336084, LOC4332288, LOC4349554, LOC107276135, LOC4345456, LOC112936059, LOC4346333, LOC107276358, LOC112937614, Os02g0764100, BZIP39, LOC107278453,
LOC4347486, LOC4327046, LOC4347070, LOC4349385, LOC4351184, LOC4330173, NAC077, LOC9269394, LOC4328080, LOC4345625, LOC4327611, LOC4350228, LOC4333705, LOC4341774, LOC4352643, LOC107277330, LOC4349237, LOC4336500, LOC4333612, LOC4333432, LOC4349345, LOC9271930, LOC4349048, LOC107278619, LOC4340313,
LOC4336731, LOC4330590, LOC107278669, LOC107280253, LOC4327073, LOC4327032, LOC4343302, LOC4348490, LOC4330725, LOC4351611, LOC4344538, LOC107277916, LOC4332697, LOC4332705, LOC4344611, LOC4334080, LOC4324820, LOC4336597, Os04g0542302, LOC4339967, LOC4344415, LOC4341704, LOC4352630, LOC4330277, LOC4330589,
LOC4328469, LOC4334752, LOC4344324, LOC4340698, LOC4330805, LOC4351552, LOC4350711, LOC4330593, LOC4333315, LOC4327499, LOC4327165, LOC4326566, LOC4324855, LOC4338423, LOC4331098, LOC107277294, LOC107276263, LOC4341551, LOC4328809, LOC107276834, LOC4349213, LOC4330215, LOC4327261, LOC4331903, LOC4326907,
LOC4351457, LOC4347333, LOC4336685, LOC4345892, Os03g0237401, LOC4337458, LOC4343580, LOC9269440, LOC4336571, LOC4334668, LOC4333920, LOC4352738, LOC4338842, LOC4341823, LOC4324583, LOC4326304, LOC4343773, LOC4329950, LOC4332972, LOC4335808, LOC4347669, LOC4336947, LOC4340565, LOC4334060, LOC4329655,
LOC136351943, LOC4336419, LOC4330152, LOC4351752, LOC107275733, LOC4351265, LOC4328903, LOC4350492, LOC4341850, LOC4338925, LOC4345404, LOC4339092, LOC4327651, LOC4347252, LOC4349823, LOC4332342, LOC4338933, LOC107277192, LOC4345668, LOC4341273, LOC4350143, LOC4337599, Os04g0510300, LOC4338155, LOC4334471,
LOC4339313, LOC4339348, LOC4336518, LOC4331013, LOC4348617, LOC4331187, LOC4343953, LOC4341499

RNA biosynthesis > organelle machinery (62):
- LOC4336393 (protein disulfide isomerase pTAC5, chloroplastic)
- LOC4339764 (protein PLASTID TRANSCRIPTIONALLY ACTIVE 14)
- LOC4340091 (superoxide dismutase [Fe] 2, chloroplastic-like)
- LOC4344738 (RNA polymerase sigma factor sigA-like)
- LOC4336869 (uncharacterized LOC4336869)
- LOC4340536 (transcription termination factor MTERF4, chloroplastic)
- LOC4341695 (DNA-directed RNA polymerase 3B, chloroplastic)
- Os02g0602400
- LOC4338742 (transcription termination factor MTEF1, chloroplastic)
- LOC9267605 (transcription termination factor MTERF8, chloroplastic)
- LOC4350026 (transcription termination factor MTERF2, chloroplastic)
- LOC4330939 (transcription termination factor MTERF4, chloroplastic-like)
- LOC4339778 (RNA polymerase sigma factor sigC)
- LOC4332887 (protein SEEDLING LETHAL 1, chloroplastic)
- LOC9266609 (transcription termination factor MTERF4, chloroplastic)
- LOC4345435 (thioredoxin-like protein CITRX, chloroplastic)
- Os02g0577501
- LOC4338302 (protein PLASTID TRANSCRIPTIONALLY ACTIVE 16, chloroplastic)
- LOC4338789 (transcription termination factor MTERF8, chloroplastic)
- LOC4349304 (UDP-N-acetylmuramoyl-L-alanyl-D-glutamate--2,6-diaminopimelate ligase MurE homolog, chloroplastic-like)
- wsl3 (white stripe leaf3)
- LOC4343734 (transcription termination factor MTERF9, chloroplastic)
- LOC4343048 (transcription termination factor MTERF2, chloroplastic)
- LOC4334632 (uncharacterized LOC4334632)
- LOC4340540 (transcription termination factor MTEF1, chloroplastic)
- LOC4332388 (RNA polymerase sigma factor sigB)
- LOC4346491 (DNA-directed RNA polymerase 1B, mitochondrial)
- LOC4334343 (transcription termination factor MTEF1, chloroplastic)
- LOC4325010 (protein PLASTID TRANSCRIPTIONALLY ACTIVE 10)
- LOC4346047 (transcription termination factor MTEF18, mitochondrial)
- LOC4346938 (Protein PLASTID REDOX INSENSITIVE 2, chloroplastic)
- LOC4346032 (transcription termination factor MTERF6, chloroplastic/mitochondrial)
- LOC4333402 (fructokinase-like 2, chloroplastic)
- LOC4334623 (pentatricopeptide repeat-containing protein At1g74850, chloroplastic)
- LOC4330736 (transcription termination factor MTERF8, chloroplastic)
- LOC4350378 (protein PEP-RELATED DEVELOPMENT ARRESTED 1 homolog, chloroplastic-like)
- LOC4325759 (protein OSB2, chloroplastic)
- LOC4324255 (protein PLASTID TRANSCRIPTIONALLY ACTIVE 7)
- LOC4342999 (transcription termination factor MTEF18, mitochondrial)
- LOC107277322 (transcription termination factor MTERF15, mitochondrial)
- LOC4324805 (fructokinase-like 1, chloroplastic)
- LOC107278175 (uncharacterized LOC107278175)
- LOC9270537 (pentatricopeptide repeat-containing protein At3g29230)
- LOC4338743 (Transcription termination factor MTERF4, chloroplastic)
- LOC4350189 (uncharacterized LOC4350189)
- LOC4338741 (transcription termination factor MTERF4, chloroplastic)
- LOC4331034 (uncharacterized LOC4331034)
- LOC4325601 (protein PLASTID TRANSCRIPTIONALLY ACTIVE 12, chloroplastic-like)
- LOC4339759 (RNA polymerase sigma factor sigE, chloroplastic/mitochondrial)
- LOC4330735 (transcription termination factor MTERF8, chloroplastic)
- LOC4340539 (transcription termination factor MTERF8, chloroplastic)
- LOC4337151 (transcription termination factor MTERF15, mitochondrial)
- LOC4342349 (transcription termination factor MTERF2, chloroplastic)
- LOC4340542 (transcription termination factor MTERF9, chloroplastic)
- LOC4340543 (transcription termination factor MTERF8, chloroplastic)
- Os01g0374501
- LOC4334719 (uncharacterized LOC4334719)
- LOC4350029 (uncharacterized LOC4350029)
- LOC107276037 (26S proteasome regulatory subunit 6B homolog)
- LOC4349577 (PLASTID TRANSCRIPTIONALLY ACTIVE protein 6, chloroplastic)
- LOC4345044 (RNA polymerase sigma factor sigF, chloroplastic)
- LOC4351293 (PLASTID TRANSCRIPTIONALLY ACTIVE protein 6, chloroplastic)
